alpha-Linolenic acid metabolism - Pseudomonas azotoformans
KEGG pathway pazo00592
Organism: Pseudomonas azotoformans (Prokaryotes > Bacteria > other Gammaproteobacteria > Pseudomonas)
Derived from the reference map by orthology, which does not show that the pathway is active here.
Class: Metabolism > Lipid metabolism

## Reactions
3-Oxo-OPC8-CoA => OPC6-CoA. OPC6-CoA + Acetyl-CoA <=> CoA + 3-Oxo-OPC8-CoA (R07891, EC 2.3.1.16). Catalysed by acetyl-CoA acyltransferase: fadA (AYR47_15030), AYR47_28295.
3-Oxo-OPC6-CoA => OPC4-CoA. OPC4-CoA + Acetyl-CoA <=> CoA + 3-Oxo-OPC6-CoA (R07895, EC 2.3.1.16). Catalysed by acetyl-CoA acyltransferase: fadA, AYR47_28295.
3-Oxo-OPC4-CoA => (+)-7-Isojasmonic acid CoA. (+)-7-Isojasmonic acid CoA + Acetyl-CoA <=> CoA + 3-Oxo-OPC4-CoA (R07899, EC 2.3.1.16). Catalysed by acetyl-CoA acyltransferase: fadA, AYR47_28295.
